Pathway: Starch and sucrose metabolism - Thermotoga maritima MSB8
KEGG pathway tma00500
Organism: Thermotoga maritima MSB8 (Prokaryotes > Bacteria > Thermotogota > Thermotoga)
Genes are placed on KEGG's reference pathway by orthology. The organism may not use every step.
Class: Metabolism > Carbohydrate metabolism

## Reactions
  D-Glucose 1-phosphate => ADP-glucose. ATP + D-Glucose 1-phosphate <=> Diphosphate + ADP-glucose (R00948, EC 2.7.7.27). Catalysed by glucose-1-phosphate adenylyltransferase: TM0239, TM0240.
  ADP-glucose => Amylose. ADP-glucose + Amylose <=> ADP + Amylose (R02421, EC 2.4.1.21). Catalysed by starch synthase: TM0895.
  Starch => D-Glucose 1-phosphate. Starch + Orthophosphate <=> Amylose + D-Glucose 1-phosphate (R02111, EC 2.4.1.1). Catalysed by 4-alpha-glucanotransferase: TM0364; pullulanase: TM1845.
  D-Glucose => D-Glucose 6-phosphate. ATP + D-Glucose <=> ADP + D-Glucose 6-phosphate (R00299, EC 2.7.1.2). Catalysed by glucokinase: TM1469.
  D-Glucose + ADP-glucose => alpha,alpha-Trehalose. ADP-glucose + D-Glucose <=> alpha,alpha-Trehalose + ADP (R08946, EC 2.4.1.245). Catalysed by trehalose synthase: TM0392.
  D-Glucose + UDP-glucose => alpha,alpha-Trehalose. UDP-glucose + D-Glucose <=> alpha,alpha-Trehalose + UDP (R11306, EC 2.4.1.245). Catalysed by trehalose synthase: TM0392.
  D-Glucose 6-phosphate <=> D-Fructose 6-phosphate (R00771, EC 5.3.1.9). Catalysed by glucose-6-phosphate isomerase: TM1385.
  Cellobiose => D-Glucose. Cellobiose + H2O <=> 2 D-Glucose (R00306, EC 3.2.1.21). Catalysed by beta-glucosidase: TM0025.
  Cellobiose => D-Glucose 1-phosphate + D-Glucose. Cellobiose + Orthophosphate <=> D-Glucose 1-phosphate + D-Glucose (R00952, EC 2.4.1.20). Catalysed by cellobiose phosphorylase: TM1848.
  6-Phospho-beta-D-glucosyl-(1,4)-D-glucose => D-Glucose 6-phosphate + D-Glucose. 6-Phospho-beta-D-glucosyl-(1,4)-D-glucose + H2O <=> D-Glucose + D-Glucose 6-phosphate (R00839, EC 3.2.1.86). Catalysed by 6-phospho-beta-glucosidase: TM1281.
  Cellulose => Cellodextrin. Cellulose + H2O <=> Cellulose + Cellodextrin (R11307, EC 3.2.1.4). Catalysed by endoglucanase: TM1524, TM1751, TM1752.
  Cellodextrin => Cellobiose + D-Glucose. Cellodextrin + (n-2) H2O <=> (n-2) D-Glucose + Cellobiose (R02887, EC 3.2.1.21). Catalysed by beta-glucosidase: TM0025.
  Cellodextrin <=> Cellobiose (R11308, EC 3.2.1.4). Catalysed by endoglucanase: TM1524, TM1751, TM1752.
  Starch <=> Dextrin + Maltose (R02112, EC 3.2.1.1, 3.2.1.133). Catalysed by alpha-amylase: TM1650, TM1840; cyclomaltodextrinase / maltogenic alpha-amylase / neopullulanase: TM1835.
  Maltose => D-Glucose + Amylose. Amylose + n D-Glucose <=> n Maltose (R05196, EC 2.4.1.25). Catalysed by 4-alpha-glucanotransferase: TM0364.
  Cyclomaltodextrin => Maltodextrin. Cyclomaltodextrin + H2O <=> Maltodextrin (R03122, EC 3.2.1.54). Catalysed by cyclomaltodextrinase / maltogenic alpha-amylase / neopullulanase: TM1835.
  Maltodextrin => Maltose. Maltodextrin + H2O <=> Maltose (R11262, EC 3.2.1.1, 3.2.1.133). Catalysed by alpha-amylase: TM1650, TM1840; cyclomaltodextrinase / maltogenic alpha-amylase / neopullulanase: TM1835.
  Sucrose => D-Glucose + D-Fructose. Sucrose + H2O <=> D-Fructose + D-Glucose (R00801, EC 3.2.1.26). Catalysed by beta-fructofuranosidase: TM1414.
  D-Fructose => D-Fructose 6-phosphate. ATP + D-Fructose <=> ADP + D-Fructose 6-phosphate (R00760, EC 2.7.1.4). Catalysed by fructokinase: TM0296.
  Sucrose 6-phosphate => D-Fructose + D-Glucose 6-phosphate. Sucrose 6-phosphate + H2O <=> D-Fructose + D-Glucose 6-phosphate (R03921, EC 3.2.1.26). Catalysed by beta-fructofuranosidase: TM1414.
  beta-D-Glucoside => D-Glucose. beta-D-Glucoside + H2O <=> D-Glucose + ROH (R03527, EC 3.2.1.21). Catalysed by beta-glucosidase: TM0025.

## Compounds on the reference map, across all species
UDP-glucose; D-Glucose; D-Fructose 6-phosphate; Sucrose; D-Glucose 6-phosphate; D-Fructose; D-Glucose 1-phosphate; Cellobiose; Maltose; Isomaltose; Starch; Dextran; GDP-glucose; ADP-glucose; CDP-glucose; beta-D-Glucose 1-phosphate; alpha,alpha'-Trehalose 6-phosphate; Amylose; Dextrin; Cellulose; beta-D-Glucoside; 1,3-beta-D-Glucan; Cyclomaltodextrin; alpha,alpha-Trehalose; alpha-D-Glucose 1,6-bisphosphate; Levanbiose; Cellodextrin; Maltodextrin; Sucrose 6'-phosphate; Maltose 6'-phosphate; (2,1-beta-D-Fructosyl)n; 6-Phospho-beta-D-glucosyl-(1,4)-D-glucose; 3-Ketosucrose; Levan; 1-alpha-D-[(1->4)-alpha-D-Glucosyl](n-1)-alpha-D-glucopyranoside; Sucrose 6-phosphate; alpha-Maltose 1-phosphate

## Related pathways
  Glycolysis / Gluconeogenesis; Mycolic acid biosynthesis; Amino sugar and nucleotide sugar metabolism
